Organism: Pseudonaja textilis. Proteins placed by automatic annotation (unreviewed entries).

Sub-pathway: acetoacetate and fumarate from L-phenylalanine
Step 1 of 6: phenylalanine 4-monooxygenase (EC 1.14.16.1). Genes: PAH (A0A670YRA5)
  (6R)-L-erythro-5,6,7,8-tetrahydrobiopterin + L-phenylalanine + O2 = (4aS,6R)-4a-hydroxy-L-erythro-5,6,7,8-tetrahydrobiopterin + L-tyrosine [RHEA:20273]
Step 2 of 6: tyrosine transaminase (EC 2.6.1.5); aromatic-amino-acid transaminase (EC 2.6.1.57). Genes: TAT (A0A670ZBM3)
  L-tyrosine + 2-oxoglutarate = 3-(4-hydroxyphenyl)pyruvate + L-glutamate [RHEA:15093]
Step 4 of 6: homogentisate 1,2-dioxygenase (EC 1.13.11.5). Genes: HGD (A0A670ZB95)
  homogentisate + O2 = 4-maleylacetoacetate + H(+) [RHEA:15449]
Step 5 of 6: maleylacetoacetate isomerase (EC 5.2.1.2); glutathione transferase (EC 2.5.1.18). Genes: GSTZ1 (A0A670Y581)
  4-maleylacetoacetate = 4-fumarylacetoacetate [RHEA:14817]
  RX + glutathione = an S-substituted glutathione + a halide anion + H(+) [RHEA:16437]
Step 6 of 6: fumarylacetoacetase (EC 3.7.1.2). Genes: FAH (A0A670Y970)
  4-fumarylacetoacetate + H2O = acetoacetate + fumarate + H(+) [RHEA:10244]

Pathway: L-phenylalanine degradation (amino-acid degradation) in Pseudonaja textilis.
